A KEGG organism pathway
Organism: Caldisphaera lagunensis (Prokaryotes > Archaea > Thermoproteota > Caldisphaera)
Derived from the reference map by orthology, which does not show that the pathway is active here.

[Genes]
  Calag_1281: 26S proteasome subunit P45 family [K03420]
  Calag_0436: proteasome endopeptidase complex, archaeal, alpha subunit [K03432; EC 3.4.25.1]
  Calag_0514: proteasome endopeptidase complex, archaeal, beta subunit [K03433; EC 3.4.25.1]
  Calag_1353: proteasome endopeptidase complex, archaeal, beta subunit [K03433; EC 3.4.25.1]

The pathway described above: Proteasome - Caldisphaera lagunensis
KEGG pathway clg03050
Class: Genetic Information Processing > Folding, sorting and degradation
